Hexose metabolism in Vitis vinifera

Class: Carbohydrate metabolism. Proteins placed by automatic annotation (unreviewed entries).

Member: aldose 1-epimerase (EC 5.1.3.3). Genes: VIT_17s0000g02260 (D7SJC4), VIT_14s0108g00190 (D7SX77), VIT_14s0108g00270 (F6H5Q1)
  alpha-D-glucose = beta-D-glucose [RHEA:10264]
Member: hexokinase (EC 2.7.1.1). Genes: K9K3M9
  a D-hexose + ATP = a D-hexose 6-phosphate + ADP + H(+) [RHEA:22740]
  D-fructose + ATP = D-fructose 6-phosphate + ADP + H(+) [RHEA:16125]
Other members. Genes: VIT_06s0061g00040 (D7SNG5), VIT_18s0076g00300 (D7SSB4), F6H088, VIT_00s0824g00010 (F6H8A4), VIT_00s2422g00010 (F6H8E8), VIT_09s0002g03390 (F6HY93), VIT_18s0001g14230 (I6QPN7), K9K3P2, VIT_17s0000g05870 (A0ACM8QKF7), VIT_11s0016g03070 (A0ACM8QPA7)
